Pathway: Cytoskeleton in muscle cells - Tetraodon nigroviridis (spotted green pufferfish)
KEGG pathway tng04820
Organism: Tetraodon nigroviridis (spotted green pufferfish) (Eukaryotes > Animals > Fishes > other Teleostei)
The steps and any description are KEGG's general ones. This genome's genes are matched to them by orthology.
Class: Cellular Processes > Cell motility

[Genes]
  GSTEN00032966G001: unnamed protein product [K06236]
  GSTEN00026986G001: unnamed protein product [K06236]
  GSTEN00021083G001: unnamed protein product [K06236]
  GSTEN00025154G001: unnamed protein product [K19721]
  GSTEN00027702G001: unnamed protein product [K19721]
  GSTEN00016858G001: unnamed protein product [K19721]
  GSTEN00033717G001: unnamed protein product [K19721]
  GSTEN00033558G001: unnamed protein product [K19721]
  GSTEN00034377G001: unnamed protein product [K19721]
  GSTEN00034711G001: unnamed protein product [K19721]
  GSTEN00020074G001: unnamed protein product [K19721]
  GSTEN00015735G001: unnamed protein product [K19721]
  GSTEN00035100G001: unnamed protein product [K19721]
  GSTEN00035101G001: unnamed protein product [K19721]
  GSTEN00029022G001: unnamed protein product [K19721]
  GSTEN00017516G001: unnamed protein product [K08131]
  GSTEN00030712G001: unnamed protein product [K08131]
  GSTEN00004893G001: unnamed protein product [K08131]
  GSTEN00023682G001: unnamed protein product [K08131]
  GSTEN00026186G001: unnamed protein product [K08131]
  GSTEN00020802G001: unnamed protein product [K04660]
  GSTEN00028704G001: unnamed protein product [K06793]
  GSTEN00003823G001: unnamed protein product [K06238]
  GSTEN00015103G001: unnamed protein product [K06238]
  GSTEN00015104G001: unnamed protein product [K06238]
  GSTEN00030523G001: unnamed protein product [K06238]
  GSTEN00033122G001: unnamed protein product [K06238]
  GSTEN00032374G001: unnamed protein product [K16857]
  GSTEN00022976G001: unnamed protein product [K16857]
  GSTEN00019091G001: unnamed protein product [K04659]
  GSTEN00026676G001: unnamed protein product [K04659]
  GSTEN00030728G001: unnamed protein product [K04659]
  GSTEN00028664G001: unnamed protein product [K04659]
  GSTEN00018079G001: unnamed protein product [K06825]
  GSTEN00028894G001: unnamed protein product [K23342]
  GSTEN00009982G001: unnamed protein product [K06237]
  GSTEN00009985G001: unnamed protein product [K06237]
  GSTEN00021178G001: unnamed protein product [K06237]
  GSTEN00026001G001: unnamed protein product [K06237]
  GSTEN00026005G001: unnamed protein product [K06237]
  GSTEN00026670G001: unnamed protein product [K17307]
  GSTEN00033289G001: unnamed protein product [K17307]
  GSTEN00013022G001: unnamed protein product [K17307]
  GSTEN00008311G001: unnamed protein product [K06826]
  GSTEN00019595G001: unnamed protein product [K06826]
  GSTEN00030878G001: unnamed protein product [K06826]
  GSTEN00031621G001: unnamed protein product [K05717]
  GSTEN00018305G001: unnamed protein product [K16336]
  GSTEN00031504G001: unnamed protein product [K16337]
  GSTEN00011022G001: unnamed protein product [K16338]
  GSTEN00006673G001: unnamed protein product [K08118]
  GSTEN00011878G001: unnamed protein product [K07601]
  GSTEN00034209G001: unnamed protein product [K12642]
  GSTEN00008530G001: unnamed protein product [K10056]
  GSTEN00019351G001: unnamed protein product [K10056]
  GSTEN00028289G001: unnamed protein product [K10381]
  GSTEN00028290G001: unnamed protein product [K10381]
  GSTEN00034503G001: unnamed protein product [K07606]
  GSTEN00027607G001: unnamed protein product [K07606]
  GSTEN00030489G001: unnamed protein product [K07610]
  GSTEN00031840G001: unnamed protein product [K07610]
  GSTEN00025282G001: unnamed protein product [K05637]
  GSTEN00025286G001: unnamed protein product [K05637]
  GSTEN00030428G001: unnamed protein product [K05637]
  GSTEN00030430G001: unnamed protein product [K05637]
  GSTEN00014462G001: unnamed protein product [K06480]
  GSTEN00029598G001: unnamed protein product [K06481]
  GSTEN00024112G001: unnamed protein product [K06482]
  GSTEN00005396G001: unnamed protein product [K06483]
  GSTEN00023558G001: unnamed protein product [K06484]
  GSTEN00007454G001: unnamed protein product [K06484]
  GSTEN00029239G001: unnamed protein product [K06485]
  GSTEN00031433G001: unnamed protein product [K06485]
  GSTEN00020949G001: unnamed protein product [K06485]
  GSTEN00027615G001: unnamed protein product [K06583]
  GSTEN00034070G001: unnamed protein product [K06584]
  GSTEN00036565G001: unnamed protein product [K06586]
  GSTEN00036630G001: unnamed protein product [K06586]
  GSTEN00003736G001: unnamed protein product [K06587]
  GSTEN00018128G001: unnamed protein product [K06587]
  GSTEN00035882G001: unnamed protein product [K06487]
  GSTEN00016578G001: unnamed protein product [K05719]
  GSTEN00015212G001: unnamed protein product [K05719]
  GSTEN00022070G001: unnamed protein product [K06493]
  GSTEN00021802G001: unnamed protein product [K06493]
  GSTEN00021715G001: unnamed protein product [K06525]
  GSTEN00021756G001: unnamed protein product [K06588]
  GSTEN00018000G001: unnamed protein product [K06589]
  GSTEN00021439G001: unnamed protein product [K06271]
  GSTEN00009010G001: unnamed protein product [K06271]
  GSTEN00019543G001: unnamed protein product [K05700]
  GSTEN00030654G001: unnamed protein product [K05700]
  GSTEN00013151G001: unnamed protein product [K21073]
  GSTEN00013465G001: unnamed protein product [K05692]
  GSTEN00034905G001: unnamed protein product [K05692]
  GSTEN00015745G001: unnamed protein product [K05692]
  GSTEN00009405G001: unnamed protein product [K06265]
  GSTEN00033210G001: unnamed protein product [K06265]
  GSTEN00026987G001: unnamed protein product [K12565]
  GSTEN00032779G001: unnamed protein product [K12566]
  GSTEN00014587G001: unnamed protein product [K12563]
  GSTEN00014588G001: unnamed protein product [K12563]
  GSTEN00014589G001: unnamed protein product [K12563]
  GSTEN00022078G001: unnamed protein product [K12564]
  GSTEN00022807G001: unnamed protein product [K22194]
  GSTEN00013519G001: unnamed protein product [K24063]
  GSTEN00016820G001: unnamed protein product [K24064]
  GSTEN00018294G001: unnamed protein product [K24064]
  GSTEN00016188G001: unnamed protein product [K26998]
  GSTEN00029754G001: unnamed protein product [K27393]
  GSTEN00011646G001: unnamed protein product [K27393]
  GSTEN00012164G001: unnamed protein product [K01539; EC 7.2.2.13]
  GSTEN00008580G001: unnamed protein product [K01539; EC 7.2.2.13]
  GSTEN00015288G001: unnamed protein product [K01539; EC 7.2.2.13]
  GSTEN00011875G001: unnamed protein product [K01539; EC 7.2.2.13]
  GSTEN00014997G001: unnamed protein product [K01540]
  GSTEN00022146G001: unnamed protein product [K01540]
  GSTEN00008456G001: unnamed protein product [K01540]
  GSTEN00027059G001: unnamed protein product [K01540]
  GSTEN00029319G001: unnamed protein product [K01540]
  GSTEN00025765G001: unnamed protein product [K01540]
  GSTEN00026938G001: unnamed protein product [K09259]
  GSTEN00031585G001: unnamed protein product [K09259]
  GSTEN00004619G001: unnamed protein product [K06114]
  GSTEN00004620G001: unnamed protein product [K06114]
  GSTEN00013771G001: unnamed protein product [K06115]
  GSTEN00005429G001: unnamed protein product [K06115]
  GSTEN00012286G001: unnamed protein product [K06115]
  GSTEN00035150G001: unnamed protein product [K06115]
  GSTEN00019086G001: unnamed protein product [K23932]
  GSTEN00013028G001: unnamed protein product [K09377]
  GSTEN00018254G001: unnamed protein product [K09377]
  GSTEN00009058G001: unnamed protein product [K09377]
  GSTEN00014048G001: unnamed protein product [K24220]
  GSTEN00010022G001: unnamed protein product [K24220]
  GSTEN00006228G001: unnamed protein product [K24220]
  GSTEN00013491G001: unnamed protein product [K24220]
  GSTEN00008412G001: unnamed protein product [K17751]
  GSTEN00007249G001: unnamed protein product [K10352]
  GSTEN00032517G001: unnamed protein product [K10352]
  GSTEN00016127G001: unnamed protein product [K12749]
  GSTEN00034685G001: unnamed protein product [K12750]
  GSTEN00021603G001: unnamed protein product [K10351]
  GSTEN00035940G001: unnamed protein product [K10351]
  GSTEN00029592G001: unnamed protein product [K12754]
  GSTEN00034636G001: unnamed protein product [K12755]
  GSTEN00027805G001: unnamed protein product [K12758]
  GSTEN00021549G001: unnamed protein product [K12557]
  GSTEN00024002G001: unnamed protein product [K12558]
  GSTEN00004798G001: unnamed protein product [K12558]
  GSTEN00017866G001: unnamed protein product [K12568]
  GSTEN00010410G001: unnamed protein product [K24494]
  GSTEN00032387G001: unnamed protein product [K10354]
  GSTEN00032002G001: unnamed protein product [K12314]
  GSTEN00022994G001: unnamed protein product [K12314]
  GSTEN00032809G001: unnamed protein product [K12314]
  GSTEN00011952G001: unnamed protein product [K12314]
  GSTEN00003423G001: unnamed protein product [K05865]
  GSTEN00023718G001: unnamed protein product [K05865]
  GSTEN00020857G001: unnamed protein product [K10371]
  GSTEN00029716G001: unnamed protein product [K10371]
  GSTEN00028004G001: unnamed protein product [K10371]
  GSTEN00028280G001: unnamed protein product [K10372]
  GSTEN00021041G001: unnamed protein product [K10372]
  GSTEN00003479G001: unnamed protein product [K12042]
  GSTEN00037788G001: unnamed protein product [K12042]
  GSTEN00003958G001: unnamed protein product [K12043]
  GSTEN00003959G001: unnamed protein product [K12043]
  GSTEN00003960G001: unnamed protein product [K12043]
  GSTEN00003961G001: unnamed protein product [K12043]
  GSTEN00034781G001: unnamed protein product [K12043]
  GSTEN00003955G001: unnamed protein product [K12046]
  GSTEN00034774G001: unnamed protein product [K12046]
  GSTEN00029713G001: unnamed protein product [K12045]
  GSTEN00028002G001: unnamed protein product [K12045]
  GSTEN00023786G001: unnamed protein product [K12045]
  GSTEN00021440G001: unnamed protein product [K10373]
  GSTEN00015950G001: unnamed protein product [K10373]
  GSTEN00009011G001: unnamed protein product [K10374]
  GSTEN00011539G001: unnamed protein product [K09290]
  GSTEN00027747G001: unnamed protein product [K10375]
  GSTEN00004256G001: unnamed protein product [K12567; EC 2.7.11.1]
  GSTEN00035869G001: unnamed protein product [K12567; EC 2.7.11.1]
  GSTEN00019186G001: unnamed protein product [K19875]
  GSTEN00029192G001: unnamed protein product [K18267]
  GSTEN00029193G001: unnamed protein product [K18267]
  GSTEN00004703G001: unnamed protein product [K25865]
  GSTEN00014309G001: unnamed protein product [K26050]
  GSTEN00012159G001: unnamed protein product [K26050]
  GSTEN00021350G001: unnamed protein product [K26050]
  GSTEN00013687G001: unnamed protein product [K23353]
  GSTEN00024532G001: unnamed protein product [K23353]
  GSTEN00026658G001: unnamed protein product [K23353]
  GSTEN00033869G001: unnamed protein product [K10364]
  GSTEN00029823G001: unnamed protein product [K10364]
  GSTEN00027342G001: unnamed protein product [K10365]
  GSTEN00015114G001: unnamed protein product [K27381]
  GSTEN00024833G001: unnamed protein product [K27381]
  GSTEN00034973G001: unnamed protein product [K24421]
  GSTEN00024550G001: unnamed protein product [K22028]
  GSTEN00010913G001: unnamed protein product [K19867]
  GSTEN00029386G001: unnamed protein product [K19867]
  GSTEN00034591G001: unnamed protein product [K19867]
  GSTEN00017964G001: unnamed protein product [K19867]
  GSTEN00017120G001: unnamed protein product [K19867]
  GSTEN00017234G001: unnamed protein product [K19867]
  GSTEN00033528G001: unnamed protein product [K10370]
  GSTEN00011677G001: unnamed protein product [K10370]
  GSTEN00018054G001: unnamed protein product [K10370]
  GSTEN00031278G001: unnamed protein product [K14365]
  GSTEN00013080G001: unnamed protein product [K24414]
  GSTEN00034220G001: unnamed protein product [K22030]
  GSTEN00013538G001: unnamed protein product [K22030]
  GSTEN00023616G001: unnamed protein product [K22030]
  GSTEN00011572G001: unnamed protein product [K21433]
  GSTEN00020070G001: unnamed protein product [K23957]
  GSTEN00022009G001: unnamed protein product [K23957]
  GSTEN00022305G001: unnamed protein product [K23957]
  GSTEN00028063G001: unnamed protein product [K23957]
  GSTEN00030544G001: unnamed protein product [K23957]
  GSTEN00032400G001: unnamed protein product [K23958]
  GSTEN00030344G001: unnamed protein product [K04512]
  GSTEN00015771G001: unnamed protein product [K04512]
  GSTEN00010791G001: unnamed protein product [K05740]
  GSTEN00029289G001: unnamed protein product [K05741]
  GSTEN00031576G001: unnamed protein product [K02184]
  GSTEN00019404G001: unnamed protein product [K02184]
  GSTEN00034514G001: unnamed protein product [K24495]
  GSTEN00031783G001: unnamed protein product [K24495]
  GSTEN00004897G001: unnamed protein product [K24495]
  GSTEN00003809G001: unnamed protein product [K01689; EC 4.2.1.11]
  GSTEN00027422G001: unnamed protein product [K01689; EC 4.2.1.11]
  GSTEN00009644G001: unnamed protein product [K01689; EC 4.2.1.11]
  GSTEN00004994G001: unnamed protein product [K01689; EC 4.2.1.11]
  GSTEN00009460G001: unnamed protein product [K09255]
  GSTEN00035144G001: unnamed protein product [K27382; EC 2.7.3.2]
  GSTEN00012956G001: unnamed protein product [K27382; EC 2.7.3.2]
  GSTEN00009788G001: unnamed protein product [K10653]
  GSTEN00006569G001: unnamed protein product [K10654]
  GSTEN00008612G001: unnamed protein product [K10654]
  GSTEN00033121G001: unnamed protein product [K10655; EC 2.3.2.27]
  GSTEN00020565G001: unnamed protein product [K01490; EC 3.5.4.6]
  GSTEN00028195G001: unnamed protein product [K01490; EC 3.5.4.6]
  GSTEN00017785G001: unnamed protein product [K01490; EC 3.5.4.6]
  GSTEN00025679G001: unnamed protein product [K01490; EC 3.5.4.6]
  GSTEN00027322G001: unnamed protein product [K01490; EC 3.5.4.6]
  GSTEN00028905G001: unnamed protein product [K17531; EC 2.7.11.1]
  GSTEN00019931G001: unnamed protein product [K08573; EC 3.4.22.54]
  GSTEN00015781G001: unnamed protein product [K21761]
  GSTEN00023071G001: unnamed protein product [K19326]
  GSTEN00035737G001: unnamed protein product [K19326]
  GSTEN00035738G001: unnamed protein product [K19326]
  GSTEN00005485G001: unnamed protein product [K19347]
  GSTEN00033370G001: unnamed protein product [K19347]
  GSTEN00034837G001: unnamed protein product [K19347]
  GSTEN00027365G001: unnamed protein product [K27488]
  GSTEN00028190G001: unnamed protein product [K12569]
  GSTEN00028203G001: unnamed protein product [K12569]
  GSTEN00028192G001: unnamed protein product [K12569]
  GSTEN00003666G001: unnamed protein product [K12641]
  GSTEN00005141G001: unnamed protein product [K12641]
  GSTEN00007701G001: unnamed protein product [K12641]
  GSTEN00013730G001: unnamed protein product [K07611]
  GSTEN00004593G001: unnamed protein product [K07611]

[Related pathways]
  ECM-receptor interaction; Motor proteins
